Organism: Sus scrofa

Ligands in cell-cell communication lists:
- MST1: listed by ConnectomeDB2025; inferred from the human pair; PMID 8062829, 9045873

Receptor: MST1R